CDP-diacylglycerol biosynthesis in Oryza rufipogon

Class: Phospholipid metabolism. Proteins placed by automatic annotation (unreviewed entries).

Sub-pathway: CDP-diacylglycerol from sn-glycerol 3-phosphate
Step 1 of 3: glycerol-3-phosphate 1-O-acyltransferase (EC 2.3.1.15). Genes: ORUFI10G20910 (A0A0E0R2X6)
  sn-glycerol 3-phosphate + an acyl-CoA = a 1-acyl-sn-glycero-3-phosphate + CoA [RHEA:15325]
Step 2 of 3: 1-acylglycerol-3-phosphate O-acyltransferase (EC 2.3.1.51). Genes: ORUFI01G36340 (A0A0E0N3B9), ORUFI05G23200 (A0A0E0PPM2), ORUFI11G22520 (A0A0E0RBB9)
  a 1-acyl-sn-glycero-3-phosphate + an acyl-CoA = a 1,2-diacyl-sn-glycero-3-phosphate + CoA [RHEA:19709]
Step 3 of 3: phosphatidate cytidylyltransferase (EC 2.7.7.41). Genes: ORUFI01G34730 (A0A0E0N2P5), ORUFI02G02140 (A0A0E0N974), ORUFI10G06200 (A0A0E0QXK5)
  a 1,2-diacyl-sn-glycero-3-phosphate + CTP + H(+) = a CDP-1,2-diacyl-sn-glycerol + diphosphate [RHEA:16229]

Not placed at a step:
Other members. Genes: ORUFI05G11190 (A0A0E0PK86), ORUFI11G17770 (A0A0E0R9L4)
